Carbon fixation in photosynthetic organisms - Sideroxydans sp. CL21
KEGG pathway side00710
Organism: Sideroxydans sp. CL21 (Prokaryotes > Bacteria > Pseudomonadota > Betaproteobacteria)
Genes are placed on KEGG's reference pathway by orthology. The organism may not use every step.
Class: Metabolism > Energy metabolism

Reactions:
- CO2 + D-Ribulose 1,5-bisphosphate => 3-Phospho-D-glycerate. D-Ribulose 1,5-bisphosphate + CO2 + H2O <=> 2 3-Phospho-D-glycerate (R00024, EC 4.1.1.39). Catalysed by ribulose-bisphosphate carboxylase small chain: source:FIG (SIDCL21_2618).
- D-Glyceraldehyde 3-phosphate <=> Glycerone phosphate (R01015, EC 5.3.1.1). Catalysed by triosephosphate isomerase (TIM): source:FIG (SIDCL21_2428).
- D-Fructose 6-phosphate + D-Glyceraldehyde 3-phosphate <=> D-Erythrose 4-phosphate + D-Xylulose 5-phosphate (R01067, EC 2.2.1.1). Catalysed by transketolase: source:FIG (SIDCL21_3424).
- Sedoheptulose 7-phosphate + D-Glyceraldehyde 3-phosphate <=> D-Ribose 5-phosphate + D-Xylulose 5-phosphate (R01641, EC 2.2.1.1). Catalysed by transketolase: source:FIG.
- D-Xylulose 5-phosphate => D-Ribulose 5-phosphate. D-Ribulose 5-phosphate <=> D-Xylulose 5-phosphate (R01529, EC 5.1.3.1). Catalysed by ribulose-phosphate 3-epimerase: source:FIG (SIDCL21_0206).
- D-Ribulose 5-phosphate => D-Ribulose 1,5-bisphosphate. ATP + D-Ribulose 5-phosphate <=> ADP + D-Ribulose 1,5-bisphosphate (R01523, EC 2.7.1.19). Catalysed by phosphoribulokinase: source:FIG (SIDCL21_0611).
